Arachidonic acid metabolism - Gossypium raimondii
KEGG pathway gra00590
Organism: Gossypium raimondii (Eukaryotes > Plants > Eudicots > Mallow family)
The steps and any description are KEGG's general ones. This genome's genes are matched to them by orthology.
Class: Metabolism > Lipid metabolism

[Reactions]
  Phosphatidylcholine <=> Arachidonate. Phosphatidylcholine + H2O <=> 1-Acyl-sn-glycero-3-phosphocholine + Arachidonate (R01317, EC 3.1.1.4). Catalysed by secretory phospholipase A2: 105768880; TAG lipase / steryl ester hydrolase / phospholipase A2 / LPA acyltransferase: 105782929.
  Prostaglandin H2 <=> Prostaglandin E2 (R02265, EC 5.3.99.3). Catalysed by microsomal prostaglandin-E synthase 2: 105770719, 105794094.
  Prostaglandin E2 => Prostaglandin F2alpha. Prostaglandin F2alpha + NADP+ <=> Prostaglandin E2 + NADPH + H+ (R02581, EC 1.1.1.184, 1.1.1.189). Catalysed by carbonyl reductase 1: 105778476, 105789862, 105802135.
  Leukotriene A4 => Leukotriene B4. Leukotriene A4 + H2O <=> Leukotriene B4 (R03057, EC 3.3.2.6). Catalysed by leukotriene-A4 hydrolase: 105783133.
  Leukotriene C4 => Leukotriene D4. Leukotriene C4 + H2O <=> Leukotriene D4 + L-Glutamate (R09875, EC 3.4.19.14). Catalysed by gamma-glutamyltranspeptidase / glutathione hydrolase / leukotriene-C4 hydrolase: 105773435, 105787859, 105802287, 128031898.

[Compounds on the reference map, across all species]
Phosphatidylcholine; Arachidonate; Prostaglandin H2; Prostaglandin E2; Prostaglandin F2alpha; Prostaglandin D2; Leukotriene A4; Prostaglandin I2; Leukotriene B4; Leukotriene C4; Thromboxane A2; 20-Hydroxyleukotriene E4; 15-OxoETE; (5Z)-11alpha-Hydroxy-9,15-dioxoprostanoate; (5Z,13E)-11alpha-Hydroxy-9,15-dioxoprost-5,13-dienoate; (15S)-15-Hydroxy-5,8,11-cis-13-trans-eicosatetraenoate; (5Z,13E)-9alpha-Hydroxy-11,15-dioxoprosta-5,13-dienoate; 5(S)-HETE; 8(R)-HPETE; (5Z,13E)-6,9alpha-Epoxy-11alpha-hydroxy-15-oxoprosta-5,13-dienoate; 20-OH-Leukotriene B4; 5(S)-HPETE; 12-Keto-leukotriene B4; 20-COOH-Leukotriene B4; Leukotriene D4; Leukotriene E4; Prostaglandin A2; Prostaglandin B2; Prostaglandin C2; Prostaglandin G2; Prostaglandin J2; Delta-12-Prostaglandin J2; 11-epi-Prostaglandin F2alpha; 15-Keto-prostaglandin F2alpha; 6-Keto-prostaglandin F1alpha; 6-Keto-prostaglandin E1; Thromboxane B2; 11-Dehydro-thromboxane B2; 12(S)-HPETE; 15(S)-HPETE; Lipoxin A4; Lipoxin B4; Leukotriene F4; 9,11,15-Trihydroxy-prosta-5,13-dien-1-oic acid; 15-Deoxy-Delta12,14-PGJ2; 5-OxoETE; 20-HETE; 19(S)-HETE; 5,6-EET; 8,9-EET; 11,12-EET; 14,15-EET; 5,6-DHET; 8,9-DHET; 11,12-DHET; 14,15-DHET; 8(S)-HETE; 12(S)-HETE; 16(R)-HETE; 9(S)-HETE; 11(R)-HETE; 15H-11,12-EETA; 11,12,15-THETA; 2,3-Dinor-8-iso prostaglandin F2alpha; 2,3-Dinor-8-iso prostaglandin F1alpha; 12-OxoETE; Hepoxilin A3; Trioxilin A3; Hepoxilin B3; Trioxilin B3; 12(R)-HPETE; 11H-14,15-EETA; 11,14,15-THETA; 5,6-Epoxytetraene; 11(R)-HPETE; 9(S)-HPETE; 12(R)-HETE; 8(S)-HPETE; 8(R)-HETE

[Related pathways]
  Linoleic acid metabolism
